Organism: Mesorhizobium plurifarium. Proteins placed by automatic annotation (unreviewed entries).

Other members. Genes: xapA (MPL3356_80050, A0A090EIM0)

Pathway: purine nucleoside salvage (purine metabolism) in Mesorhizobium plurifarium.
